Target: Olfml2a
Organism: Rattus norvegicus (translated from human by orthology)
Evidence: text mining, prediction, high-throughput screens or automatic expansion of pathway diagrams; not curated as such by hand
Identifier: D3ZMR0

Text-mined or predicted regulation:
1. Transcription factors without a cited paper, each regulates transcription of Olfml2a: A0A8I5ZMQ8, Egr1, Fos, Foxa1, Gata3, Hnf4a, Mitf, Tfap2c [PAZAR, DoRothEA confidence D]; A6HRJ3, A6K2T4, Srebf2, Tp63, Zc3h8 [ReMap, DoRothEA confidence D]; Smc3 [ENCODE-proximal]